Pathway: Streptomycin biosynthesis - Bifidobacterium animalis subsp. lactis Bl-04
KEGG pathway blc00521
Organism: Bifidobacterium animalis subsp. lactis Bl-04 (Prokaryotes > Bacteria > Actinomycetota > Bifidobacterium)
Derived from the reference map by orthology, which does not show that the pathway is active here.
Class: Metabolism > Biosynthesis of other secondary metabolites

Streptomycin is an aminocyclitol-aminoglycoside antibiotic produced by Streptomyces griseus. Streptomycin consists of aminocyclitol (streptidine), 6-deoxyhexose (streptose), and N-methyl-L-glucosamine moieties, which are formed by independent biosynthetic pathways. All of the moieties are derived from D-glucose. The streptidine moiety is synthesized via myo-inositol, which is then oxidized at C-1 and transaminated to give scyllo-inosamine. After phosphorylation, the compound is transamidinated by arginine. The same procedure is repeated at the C-3 position. The streptose moiety is made from D-glucose via a dTDP-glucose pathway. The exact biosynthetic route for the N-methyl-L-glucosamine moiety is unknown, though the biosynthetic gene cluster have been proposed.

dTDP-L-Rha biosynthesis, Glc-1P => dTDP-L-Rha (module M00793, complete in this genome):
(1) D-Glucose 1-phosphate => dTDP-glucose. dTTP + D-Glucose 1-phosphate <=> Diphosphate + dTDP-glucose (R02328, EC 2.7.7.24). Catalysed by glucose-1-phosphate thymidylyltransferase: Balac_1376.
(2) dTDP-glucose => dTDP-4-oxo-6-deoxy-D-glucose. dTDP-glucose <=> dTDP-4-oxo-6-deoxy-D-glucose + H2O (R06513, EC 4.2.1.46). Catalysed by dTDP-glucose 4,6-dehydratase: Balac_1378.
(3) dTDP-4-oxo-6-deoxy-D-glucose <=> dTDP-4-dehydro-beta-L-rhamnose (R06514, EC 5.1.3.13). Catalysed by dTDP-4-dehydrorhamnose 3,5-epimerase/reductase: Balac_1377.
(4) dTDP-4-dehydro-beta-L-rhamnose => dTDP-L-rhamnose. dTDP-L-rhamnose + NADP+ <=> dTDP-4-dehydro-beta-L-rhamnose + NADPH + H+ (R02777, EC 1.1.1.133). Catalysed by dTDP-4-dehydrorhamnose 3,5-epimerase/reductase: Balac_1377.

Further reactions:
* D-Glucose 1-phosphate <=> D-Glucose 6-phosphate (R08639, EC 5.4.2.2). Catalysed by phosphoglucomutase: Balac_0425.
* D-Glucose 6-phosphate <=> 1D-myo-Inositol 3-phosphate (R07324, EC 5.5.1.4). Catalysed by myo-inositol-1-phosphate synthase: Balac_0219.
* 1D-myo-Inositol 3-phosphate => myo-Inositol. 1D-myo-Inositol 3-phosphate + H2O <=> myo-Inositol + Orthophosphate (R01187, EC 3.1.3.25). Catalysed by myo-inositol-1(or 4)-monophosphatase: Balac_0639.

Compounds on the reference map, across all species:
D-Glucose; D-Glucose 6-phosphate; D-Glucose 1-phosphate; myo-Inositol; Streptomycin; dTDP-4-dehydro-beta-L-rhamnose; 2,4,6/3,5-Pentahydroxycyclohexanone; dTDP-glucose; Streptidine 6-phosphate; Streptomycin 6-phosphate; 1-Amino-1-deoxy-scyllo-inositol; Dihydrostreptomycin 6-phosphate; 1-Amino-1-deoxy-scyllo-inositol 4-phosphate; 1-Guanidino-1-deoxy-scyllo-inositol 4-phosphate; 1D-1-Guanidino-3-amino-1,3-dideoxy-scyllo-inositol; dTDP-L-rhamnose; dTDP-L-dihydrostreptose; 1D-myo-Inositol 3-phosphate; 1-Guanidino-1-deoxy-scyllo-inositol; 1D-1-Guanidino-1-deoxy-3-dehydro-scyllo-inositol; O-(1->4)-alpha-L-Dihydrostreptosyl-streptidine 6-phosphate; NDP-N-methyl-L-glucosamine; N1-Amidinostreptamine 6-phosphate; dTDP-4-oxo-6-deoxy-D-glucose

Modules complete in this genome:
* dTDP-L-Rha biosynthesis, Glc-1P => dTDP-L-Rha (M00793)

Drugs:
* Streptomycin (INN)

Related pathways:
* Polyketide sugar unit biosynthesis
